Pathway: Lysosome - Chryseobacterium taihuense
KEGG pathway ctai04142
Organism: Chryseobacterium taihuense (Prokaryotes > Bacteria > Bacteroidota > Chryseobacterium)
Derived from the reference map by orthology, which does not show that the pathway is active here.
Only part of this genome's gene assignments is listed here.
Class: Cellular Processes > Transport and catabolism

## Genes
  csxA (NCTC12078_01082): Exo-beta-D-glucosaminidase precursor [K01192; EC 3.2.1.25]
  xynC (NCTC12078_00584): Glucuronoxylanase xynC precursor [K01201; EC 3.2.1.45]
  NCTC12078_02090: O-Glycosyl hydrolase [K01201; EC 3.2.1.45]
  NCTC12078_01085: N(4)-(Beta-N-acetylglucosaminyl)-L-asparaginase precursor [K01444; EC 3.5.1.26]
  exo_I (NCTC12078_01086): Beta-hexosaminidase [K12373; EC 3.2.1.52]
  NCTC12078_03311: gliding motility-associated lipoprotein GldJ [K13444; EC 1.8.3.7]
